74940 (GEMsforTrophicLevels): Xenobiotics metabolism (part 1 of 2)
Organism: Oncorhynchus tshawytscha
143 reactions and 190 genes.

1. HMR_6992, EC 1.14.14.1
   benzo[a]pyrene + H+ + NADPH + O2 -> benzo[a]pyrene-9,10-oxide + H2O + NADP+  (cytosol)
   Genes: LOC112263839 or LOC112241748 or LOC112249319 or LOC112252866 or ENSOTSG00005016862 or ENSOTSG00005017587 or ENSOTSG00005020556 or ENSOTSG00005044045 or ENSOTSG00005047781 or LOC112214885 or ENSOTSG00005047783 or LOC121841882

2. HMR_6997
   benzo[a]pyrene-9,10-oxide -> 9-hydroxybenzo[a]pyrene  (cytosol)

3. HMR_7000, EC 1.14.14.1
   9-hydroxybenzo[a]pyrene + H+ + NADPH + O2 -> 9-hydroxybenzo[a]pyrene-4,5-oxide + H2O + NADP+  (cytosol)
   Genes: LOC112263839 or LOC112241748 or LOC112249319 or LOC112252866 or ENSOTSG00005016862 or ENSOTSG00005017587 or ENSOTSG00005020556 or ENSOTSG00005044045 or ENSOTSG00005047781 or LOC112214885 or ENSOTSG00005047783 or LOC121841882

4. Microsomal Epoxide Hydrolase, EC 3.3.2.9
   benzo[a]pyrene-9,10-oxide + H2O -> 2 H+ + Benzo[A]Pyrene-9,10-Diol  (cytosol)
   Genes: LOC112256950

5. HMR_6993, EC 1.14.14.1
   benzo[a]pyrene + H+ + NADPH + O2 -> benzo[a]pyrene-7,8-oxide + H2O + NADP+  (cytosol)
   Genes: LOC112263839 or LOC112241748 or LOC112249319 or LOC112252866 or ENSOTSG00005016862 or ENSOTSG00005017587 or ENSOTSG00005020556 or ENSOTSG00005044045 or ENSOTSG00005047781 or LOC112214885 or ENSOTSG00005047783 or LOC121841882

6. HMR_6996, EC 3.3.2.9
   benzo[a]pyrene-7,8-oxide + H2O <-> benzo[a]pyrene-7,8-diol  (cytosol)
   Genes: ephx5

7. HMR_6998, EC 2.5.1.18
   benzo[a]pyrene-7,8-diol + GSH + H+ -> 7,8-dihydro-7-hydroxy-8-S-glutathionyl-benzo[a]pyrene + H2O  (cytosol)
   Genes: LOC112254567 or LOC112225920 or ENSOTSG00005006610 or ENSOTSG00005007341 or LOC112222411 or LOC112253768 or ENSOTSG00005015816 or LOC112226750 or ENSOTSG00005018437 or ENSOTSG00005020191 or ENSOTSG00005020271 or ENSOTSG00005020801 or ENSOTSG00005021103 or ENSOTSG00005021260 or gstr or ENSOTSG00005022907 or ENSOTSG00005030323 or ENSOTSG00005033184 or LOC112221077 or ENSOTSG00005046241 or gstt2 or ENSOTSG00005047390

8. HMR_6999, EC 1.14.14.1
   benzo[a]pyrene-7,8-diol + H+ + NADPH + O2 -> benzo[a]pyrene-7,8-dihydrodiol-9,10-oxide + H2O + NADP+  (cytosol)
   Genes: LOC112263839 or LOC112241748 or LOC112249319 or LOC112252866 or ENSOTSG00005016862 or ENSOTSG00005017587 or ENSOTSG00005020556 or ENSOTSG00005044045 or ENSOTSG00005047781 or LOC112214885 or ENSOTSG00005047783 or LOC121841882

9. HMR_6994, EC 1.14.14.1
   benzo[a]pyrene + H+ + NADPH + O2 -> benzo[a]pyrene-4,5-oxide + H2O + NADP+  (cytosol)
   Genes: LOC112263839 or LOC112241748 or LOC112249319 or LOC112252866 or ENSOTSG00005016862 or ENSOTSG00005017587 or ENSOTSG00005020556 or ENSOTSG00005044045 or ENSOTSG00005047781 or LOC112214885 or ENSOTSG00005047783 or LOC121841882

10. HMR_6995, EC 2.5.1.18
   4,5-dihydro-4-hydroxy-5-S-glutathionyl-benzo[a]pyrene <-> benzo[a]pyrene-4,5-oxide + GSH + H+  (cytosol)
   Genes: LOC112254567 or LOC112225920 or ENSOTSG00005006610 or ENSOTSG00005007341 or LOC112222411 or LOC112253768 or ENSOTSG00005015816 or LOC112226750 or ENSOTSG00005018437 or ENSOTSG00005020191 or ENSOTSG00005020271 or ENSOTSG00005020801 or ENSOTSG00005021103 or ENSOTSG00005021260 or gstr or ENSOTSG00005022907 or ENSOTSG00005030323 or ENSOTSG00005033184 or LOC112221077 or ENSOTSG00005046241 or gstt2 or ENSOTSG00005047390

11. Microsomal Epoxide Hydrolase, EC 3.3.2.9
   benzo[a]pyrene-4,5-oxide + H2O -> 2 H+ + Benzo[A]Pyrene-4,5-Diol  (cytosol)
   Genes: LOC112256950

12. HMR_7003, EC 2.5.1.18
   (1R,2S)-naphthalene 1,2-oxide + GSH -> (1R)-hydroxy-(2R)-glutathionyl-1,2-dihydronaphthalene + H+  (cytosol)
   Genes: LOC112254567 or LOC112225920 or ENSOTSG00005006610 or ENSOTSG00005007341 or LOC112222411 or LOC112253768 or ENSOTSG00005015816 or LOC112226750 or ENSOTSG00005018437 or ENSOTSG00005020191 or ENSOTSG00005020271 or ENSOTSG00005020801 or ENSOTSG00005021103 or ENSOTSG00005021260 or gstr or ENSOTSG00005022907 or ENSOTSG00005030323 or ENSOTSG00005033184 or LOC112221077 or ENSOTSG00005046241 or gstt2 or ENSOTSG00005047390

13. HMR_7013, EC 2.5.1.18
   (1S,2R)-naphthalene 1,2-oxide + GSH -> (1S)-hydroxy-(2S)-glutathionyl-1,2-dihydronaphthalene + H+  (cytosol)
   Genes: LOC112254567 or LOC112225920 or ENSOTSG00005006610 or ENSOTSG00005007341 or LOC112222411 or LOC112253768 or ENSOTSG00005015816 or LOC112226750 or ENSOTSG00005018437 or ENSOTSG00005020191 or ENSOTSG00005020271 or ENSOTSG00005020801 or ENSOTSG00005021103 or ENSOTSG00005021260 or gstr or ENSOTSG00005022907 or ENSOTSG00005030323 or ENSOTSG00005033184 or LOC112221077 or ENSOTSG00005046241 or gstt2 or ENSOTSG00005047390

14. HMR_7022, EC 2.5.1.18
   aflatoxin B1-exo-8,9-epoxide + GSH + H+ -> aflatoxin B1-exo-8,9-epoxide-GSH  (cytosol)
   Genes: LOC112254567 or LOC112225920 or ENSOTSG00005006610 or ENSOTSG00005007341 or LOC112222411 or LOC112253768 or ENSOTSG00005015816 or LOC112226750 or ENSOTSG00005018437 or ENSOTSG00005020191 or ENSOTSG00005020271 or ENSOTSG00005020801 or ENSOTSG00005021103 or ENSOTSG00005021260 or gstr or ENSOTSG00005022907 or ENSOTSG00005030323 or ENSOTSG00005033184 or LOC112221077 or ENSOTSG00005046241 or gstt2 or ENSOTSG00005047390

15. HMR_7029, EC 2.5.1.18
   GSH + trichloroethene -> hydrochloride + S-(1,2-dichlorovinyl)glutathione  (cytosol)
   Genes: LOC112254567 or LOC112225920 or ENSOTSG00005006610 or ENSOTSG00005007341 or LOC112222411 or LOC112253768 or ENSOTSG00005015816 or LOC112226750 or ENSOTSG00005018437 or ENSOTSG00005020191 or ENSOTSG00005020271 or ENSOTSG00005020801 or ENSOTSG00005021103 or ENSOTSG00005021260 or gstr or ENSOTSG00005022907 or ENSOTSG00005030323 or ENSOTSG00005033184 or LOC112221077 or ENSOTSG00005046241 or gstt2 or ENSOTSG00005047390

16. HMR_7041, EC 2.5.1.18
   bromobenzene-3,4-oxide + GSH + H+ -> 3,4-dihydro-3-hydroxy-4-S-glutathionyl bromobenzene  (cytosol)
   Genes: LOC112254567 or LOC112225920 or ENSOTSG00005006610 or ENSOTSG00005007341 or LOC112222411 or LOC112253768 or ENSOTSG00005015816 or LOC112226750 or ENSOTSG00005018437 or ENSOTSG00005020191 or ENSOTSG00005020271 or ENSOTSG00005020801 or ENSOTSG00005021103 or ENSOTSG00005021260 or gstr or ENSOTSG00005022907 or ENSOTSG00005030323 or ENSOTSG00005033184 or LOC112221077 or ENSOTSG00005046241 or gstt2 or ENSOTSG00005047390

17. HMR_7050, EC 2.5.1.18
   bromobenzene-2,3-oxide + GSH + H+ -> 2,3-dihydro-2-S-glutathionyl-3-hydroxy bromobenzene  (cytosol)
   Genes: LOC112254567 or LOC112225920 or ENSOTSG00005006610 or ENSOTSG00005007341 or LOC112222411 or LOC112253768 or ENSOTSG00005015816 or LOC112226750 or ENSOTSG00005018437 or ENSOTSG00005020191 or ENSOTSG00005020271 or ENSOTSG00005020801 or ENSOTSG00005021103 or ENSOTSG00005021260 or gstr or ENSOTSG00005022907 or ENSOTSG00005030323 or ENSOTSG00005033184 or LOC112221077 or ENSOTSG00005046241 or gstt2 or ENSOTSG00005047390

18. HMR_7079, EC 2.5.1.18
   1-nitronaphthalene-5,6-oxide + GSH + H+ -> 1-nitro-5-hydroxy-6-glutathionyl-5,6-dihydronaphthalene  (cytosol)
   Genes: LOC112254567 or LOC112225920 or ENSOTSG00005006610 or ENSOTSG00005007341 or LOC112222411 or LOC112253768 or ENSOTSG00005015816 or LOC112226750 or ENSOTSG00005018437 or ENSOTSG00005020191 or ENSOTSG00005020271 or ENSOTSG00005020801 or ENSOTSG00005021103 or ENSOTSG00005021260 or gstr or ENSOTSG00005022907 or ENSOTSG00005030323 or ENSOTSG00005033184 or LOC112221077 or ENSOTSG00005046241 or gstt2 or ENSOTSG00005047390

19. HMR_7080, EC 2.5.1.18
   1-nitronaphthalene-5,6-oxide + GSH + H+ -> 1-nitro-5-glutathionyl-6-hydroxy-5,6-dihydronaphthalene  (cytosol)
   Genes: LOC112254567 or LOC112225920 or ENSOTSG00005006610 or ENSOTSG00005007341 or LOC112222411 or LOC112253768 or ENSOTSG00005015816 or LOC112226750 or ENSOTSG00005018437 or ENSOTSG00005020191 or ENSOTSG00005020271 or ENSOTSG00005020801 or ENSOTSG00005021103 or ENSOTSG00005021260 or gstr or ENSOTSG00005022907 or ENSOTSG00005030323 or ENSOTSG00005033184 or LOC112221077 or ENSOTSG00005046241 or gstt2 or ENSOTSG00005047390

20. HMR_7083, EC 2.5.1.18
   1-nitronaphthalene-7,8-oxide + GSH + H+ -> 1-nitro-7-hydroxy-8-glutathionyl-7,8-dihydronaphthalene  (cytosol)
   Genes: LOC112254567 or LOC112225920 or ENSOTSG00005006610 or ENSOTSG00005007341 or LOC112222411 or LOC112253768 or ENSOTSG00005015816 or LOC112226750 or ENSOTSG00005018437 or ENSOTSG00005020191 or ENSOTSG00005020271 or ENSOTSG00005020801 or ENSOTSG00005021103 or ENSOTSG00005021260 or gstr or ENSOTSG00005022907 or ENSOTSG00005030323 or ENSOTSG00005033184 or LOC112221077 or ENSOTSG00005046241 or gstt2 or ENSOTSG00005047390

21. HMR_7084, EC 2.5.1.18
   1-nitronaphthalene-7,8-oxide + GSH + H+ -> 1-nitro-7-glutathionyl-8-hydroxy-7,8-dihydronaphthalene  (cytosol)
   Genes: LOC112254567 or LOC112225920 or ENSOTSG00005006610 or ENSOTSG00005007341 or LOC112222411 or LOC112253768 or ENSOTSG00005015816 or LOC112226750 or ENSOTSG00005018437 or ENSOTSG00005020191 or ENSOTSG00005020271 or ENSOTSG00005020801 or ENSOTSG00005021103 or ENSOTSG00005021260 or gstr or ENSOTSG00005022907 or ENSOTSG00005030323 or ENSOTSG00005033184 or LOC112221077 or ENSOTSG00005046241 or gstt2 or ENSOTSG00005047390

22. HMR_7089, EC 2.5.1.18
   2,2-dichloroacetaldehyde + GSH + H+ -> S-(2,2-dichloro-1-hydroxy)ethyl glutathione  (cytosol)
   Genes: LOC112254567 or LOC112225920 or ENSOTSG00005006610 or ENSOTSG00005007341 or LOC112222411 or LOC112253768 or ENSOTSG00005015816 or LOC112226750 or ENSOTSG00005018437 or ENSOTSG00005020191 or ENSOTSG00005020271 or ENSOTSG00005020801 or ENSOTSG00005021103 or ENSOTSG00005021260 or gstr or ENSOTSG00005022907 or ENSOTSG00005030323 or ENSOTSG00005033184 or LOC112221077 or ENSOTSG00005046241 or gstt2 or ENSOTSG00005047390

23. HMR_7092, EC 2.5.1.18
   1,1-dichloroethylene epoxide + GSH -> 2-(S-glutathionyl)acetyl chloride + hydrochloride  (cytosol)
   Genes: LOC112254567 or LOC112225920 or ENSOTSG00005006610 or ENSOTSG00005007341 or LOC112222411 or LOC112253768 or ENSOTSG00005015816 or LOC112226750 or ENSOTSG00005018437 or ENSOTSG00005020191 or ENSOTSG00005020271 or ENSOTSG00005020801 or ENSOTSG00005021103 or ENSOTSG00005021260 or gstr or ENSOTSG00005022907 or ENSOTSG00005030323 or ENSOTSG00005033184 or LOC112221077 or ENSOTSG00005046241 or gstt2 or ENSOTSG00005047390

24. HMR_7093, EC 2.5.1.18
   2-(S-glutathionyl)acetyl chloride + GSH -> 2-(S-glutathionyl)acetyl glutathione + hydrochloride  (cytosol)
   Genes: LOC112254567 or LOC112225920 or ENSOTSG00005006610 or ENSOTSG00005007341 or LOC112222411 or LOC112253768 or ENSOTSG00005015816 or LOC112226750 or ENSOTSG00005018437 or ENSOTSG00005020191 or ENSOTSG00005020271 or ENSOTSG00005020801 or ENSOTSG00005021103 or ENSOTSG00005021260 or gstr or ENSOTSG00005022907 or ENSOTSG00005030323 or ENSOTSG00005033184 or LOC112221077 or ENSOTSG00005046241 or gstt2 or ENSOTSG00005047390

25. HMR_7095
   2-(S-glutathionyl)acetyl glutathione + H2O -> 2-S-glutathionyl acetate + GSH  (cytosol)

26. HMR_7097, EC 2.5.1.18
   chloroacetyl chloride + GSH -> hydrochloride + S-(2-chloroacetyl)glutathione  (cytosol)
   Genes: LOC112254567 or LOC112225920 or ENSOTSG00005006610 or ENSOTSG00005007341 or LOC112222411 or LOC112253768 or ENSOTSG00005015816 or LOC112226750 or ENSOTSG00005018437 or ENSOTSG00005020191 or ENSOTSG00005020271 or ENSOTSG00005020801 or ENSOTSG00005021103 or ENSOTSG00005021260 or gstr or ENSOTSG00005022907 or ENSOTSG00005030323 or ENSOTSG00005033184 or LOC112221077 or ENSOTSG00005046241 or gstt2 or ENSOTSG00005047390

27. HMR_7100, EC 2.5.1.18
   2-bromoacetaldehyde + GSH -> 2 H+ + hydrobromic acid + S-(formylmethyl)glutathione  (cytosol)
   Genes: LOC112254567 or LOC112225920 or ENSOTSG00005006610 or ENSOTSG00005007341 or LOC112222411 or LOC112253768 or ENSOTSG00005015816 or LOC112226750 or ENSOTSG00005018437 or ENSOTSG00005020191 or ENSOTSG00005020271 or ENSOTSG00005020801 or ENSOTSG00005021103 or ENSOTSG00005021260 or gstr or ENSOTSG00005022907 or ENSOTSG00005030323 or ENSOTSG00005033184 or LOC112221077 or ENSOTSG00005046241 or gstt2 or ENSOTSG00005047390

28. HMR_7106
   3 H+ + S-(formylmethyl)glutathione -> S-(2-hydroxyethyl)glutathione  (cytosol)

29. HMR_7103
   1,2-dibromoethane + GSH -> glutathione episulfonium ion + 2 H+ + 2 hydrobromic acid  (cytosol)
   Genes: LOC112254567 or LOC112225920 or ENSOTSG00005006610 or ENSOTSG00005007341 or LOC112222411 or LOC112253768 or ENSOTSG00005015816 or LOC112226750 or ENSOTSG00005018437 or ENSOTSG00005020191 or ENSOTSG00005020271 or ENSOTSG00005020801 or ENSOTSG00005021103 or ENSOTSG00005021260 or gstr or ENSOTSG00005022907 or ENSOTSG00005030323 or ENSOTSG00005033184 or LOC112221077 or ENSOTSG00005046241 or gstt2 or ENSOTSG00005047390

30. HMR_7104
   glutathione episulfonium ion + H2O -> S-(2-hydroxyethyl)glutathione  (cytosol)

31. HMR_7094
   2-(S-glutathionyl)acetyl chloride + H2O -> 2-S-glutathionyl acetate + chloride + H+  (cytosol)

32. HMR_6535, EC 1.11.1.7
   H2O + hypochlorite <-> chloride + H+ + H2O2  (cytosol)
   Genes: LOC112262195 or LOC112256541 or ENSOTSG00005021190 or LOC112219409 or LOC112216378 or LOC112231092 or epx
   Evidence: PMID 10753880

33. HMR_7001, EC 1.14.14.1
   H+ + NADPH + naphthalene + O2 -> (1R,2S)-naphthalene 1,2-oxide + H2O + NADP+  (cytosol)
   Genes: LOC112263839 or LOC112241748 or LOC112249319 or LOC112252866 or ENSOTSG00005016862 or ENSOTSG00005017587 or ENSOTSG00005020556 or ENSOTSG00005044045 or ENSOTSG00005047781 or LOC112214885 or ENSOTSG00005047783 or LOC121841882

34. HMR_7004, EC 3.3.2.9
   (1R,2S)-naphthalene 1,2-oxide + H2O -> 1,2-dihydronaphthalene-1,2-diol  (cytosol)
   Genes: ephx5

35. HMR_7005, EC 1.3.1.20
   1,2-dihydronaphthalene-1,2-diol + NADP+ -> H+ + NADPH + naphthalene-1,2-diol  (cytosol)
   Genes: ENSOTSG00005002507 or LOC112238788 or ENSOTSG00005011239 or ENSOTSG00005012442 or ENSOTSG00005018404 or ENSOTSG00005018546 or ENSOTSG00005019674 or ENSOTSG00005021249 or zgc:101765 or ENSOTSG00005029342 or ENSOTSG00005029345 or LOC112227208 or ENSOTSG00005040741 or LOC112235746 or zgc:56622 or akr1a1a or ENSOTSG00005046430

36. HMR_7006
   naphthalene-1,2-diol -> 1,2-naphthoquinone + 2 H+  (cytosol)

37. HMR_7007
   1,2-dihydronaphthalene-1,2-diol + H+ + NADPH + O2 -> 1,2-dihydroxy-3,4-epoxy-1,2,3,4-tetrahydronaphthalene + H2O + NADP+  (cytosol)

38. HMR_7008
   (1R,2S)-naphthalene 1,2-oxide -> 1-naphthol  (cytosol)

39. HMR_7009
   1-naphthol + H+ + NADPH + O2 -> 1,4-dihydroxynaphthalene + H2O + NADP+  (cytosol)

40. HMR_7010
   1,4-dihydroxynaphthalene -> 1,4-naphthoquinone + 2 H+  (cytosol)

41. HMR_7011
   (1R,2S)-naphthalene 1,2-oxide -> 2-naphthol  (cytosol)

42. HMR_7012
   2-naphthol + H+ + NADPH + O2 -> H2O + NADP+ + naphthalene-1,2-diol  (cytosol)

43. HMR_7002, EC 1.14.14.1
   H+ + NADPH + naphthalene + O2 -> (1S,2R)-naphthalene 1,2-oxide + H2O + NADP+  (cytosol)
   Genes: LOC112263839 or LOC112241748 or LOC112249319 or LOC112252866 or ENSOTSG00005016862 or ENSOTSG00005017587 or ENSOTSG00005020556 or ENSOTSG00005044045 or ENSOTSG00005047781 or LOC112214885 or ENSOTSG00005047783 or LOC121841882

44. HMR_7014, EC 3.3.2.9
   (1S,2R)-naphthalene 1,2-oxide + H2O -> 1,2-dihydronaphthalene-1,2-diol  (cytosol)
   Genes: ephx5

45. HMR_7015
   (1S,2R)-naphthalene 1,2-oxide -> 1-naphthol  (cytosol)

46. HMR_7016
   (1S,2R)-naphthalene 1,2-oxide -> 2-naphthol  (cytosol)

47. HMR_7017, EC 1.14.14.1
   aflatoxin B1 + H+ + NADPH + O2 -> aflatoxin Q1 + H2O + NADP+  (cytosol)
   Genes: LOC112263839 or LOC112241748 or LOC112249319 or LOC112252866 or ENSOTSG00005016862 or ENSOTSG00005017587 or ENSOTSG00005020556 or ENSOTSG00005044045 or ENSOTSG00005047781 or LOC112214885 or ENSOTSG00005047783 or LOC121841882

48. HMR_7018, EC 1.14.14.1
   aflatoxin B1 + H+ + NADPH + O2 -> aflatoxin M1 + H2O + NADP+  (cytosol)
   Genes: LOC112263839 or LOC112249319

49. HMR_7019, EC 1.14.14.1
   aflatoxin M1 + H+ + NADPH + O2 <-> aflatoxin M1-8,9-epoxide + H2O + NADP+  (cytosol)
   Genes: LOC112263839 or LOC112241748 or LOC112249319 or LOC112252866 or ENSOTSG00005016862 or ENSOTSG00005017587 or ENSOTSG00005020556 or ENSOTSG00005044045 or ENSOTSG00005047781 or LOC112214885 or ENSOTSG00005047783 or LOC121841882

50. HMR_7020, EC 1.14.14.1
   aflatoxin B1 + H+ + NADPH + O2 -> aflatoxin B1-endo-8,9-epoxide + H2O + NADP+  (cytosol)
   Genes: LOC112263839 or LOC112249319

51. HMR_7021, EC 1.14.14.1
   aflatoxin B1 + H+ + NADPH + O2 -> aflatoxin B1-exo-8,9-epoxide + H2O + NADP+  (cytosol)
   Genes: LOC112263839 or LOC112241748 or LOC112249319 or LOC112252866 or ENSOTSG00005016862 or ENSOTSG00005017587 or ENSOTSG00005020556 or ENSOTSG00005044045 or ENSOTSG00005047781 or LOC112214885 or ENSOTSG00005047783 or LOC121841882

52. HMR_7023, EC 3.3.2.9
   aflatoxin B1-exo-8,9-epoxide + H2O -> aflatoxin B1 diol  (cytosol)
   Genes: ephx5

53. HMR_7024
   aflatoxin B1 diol -> aflatoxin B1 dialdehyde + H+  (cytosol)

54. HMR_7025, EC 1.1.1.11
   aflatoxin B1 dialdehyde + 2 H+ -> 1,2,3,4-tetrahydro-alpha,7-dihydroxy-beta-(hydroxymethyl)-9-methoxy-3,4-dioxocyclopenta[c][1]benzopyran-6-propanal  (cytosol)
   Genes: ENSOTSG00005002507 or ENSOTSG00005012442 or ENSOTSG00005018404 or ENSOTSG00005018546 or ENSOTSG00005019674 or ENSOTSG00005021249 or zgc:101765 or LOC112227208 or zgc:56622 or akr1a1a or ENSOTSG00005046430

55. HMR_7026, EC 1.1.1.11
   1,2,3,4-tetrahydro-alpha,7-dihydroxy-beta-(hydroxymethyl)-9-methoxy-3,4-dioxocyclopenta[c][1]benzopyran-6-propanal + 3 H+ -> 6-[2,3-dihydroxy-1-(hydroxymethyl)propyl]-1,2-dihydro-7-hydroxy-9-methoxy-cyclopenta[c][1]benzopyran-3,4-dione  (cytosol)
   Genes: ENSOTSG00005002507 or ENSOTSG00005012442 or ENSOTSG00005018404 or ENSOTSG00005018546 or ENSOTSG00005019674 or ENSOTSG00005021249 or zgc:101765 or LOC112227208 or zgc:56622 or akr1a1a or ENSOTSG00005046430

56. HMR_7027, EC 1.1.1.11
   aflatoxin B1 dialdehyde + 2 H+ -> alpha-(1,2-dihydroxyethyl)-1,2,3,4-tetrahydro-7-hydroxy-9-methoxy-3,4-dioxocyclopenta[c][1]benzopyran-6-acetaldehyde  (cytosol)
   Genes: ENSOTSG00005002507 or ENSOTSG00005012442 or ENSOTSG00005018404 or ENSOTSG00005018546 or ENSOTSG00005019674 or ENSOTSG00005021249 or zgc:101765 or LOC112227208 or zgc:56622 or akr1a1a or ENSOTSG00005046430

57. HMR_7028, EC 1.1.1.11
   alpha-(1,2-dihydroxyethyl)-1,2,3,4-tetrahydro-7-hydroxy-9-methoxy-3,4-dioxocyclopenta[c][1]benzopyran-6-acetaldehyde + 3 H+ -> 6-[2,3-dihydroxy-1-(hydroxymethyl)propyl]-1,2-dihydro-7-hydroxy-9-methoxy-cyclopenta[c][1]benzopyran-3,4-dione  (cytosol)
   Genes: ENSOTSG00005002507 or ENSOTSG00005012442 or ENSOTSG00005018404 or ENSOTSG00005018546 or ENSOTSG00005019674 or ENSOTSG00005021249 or zgc:101765 or LOC112227208 or zgc:56622 or akr1a1a or ENSOTSG00005046430

58. HMR_7030, EC 1.14.14.1
   H+ + NADPH + O2 + trichloroethene -> H2O + NADP+ + TAG epoxide  (cytosol)
   Genes: LOC112263839 or LOC112241748 or LOC112249319 or LOC112252866 or ENSOTSG00005016862 or ENSOTSG00005017587 or ENSOTSG00005020556 or ENSOTSG00005044045 or ENSOTSG00005047781 or LOC112214885 or ENSOTSG00005047783 or LOC121841882

59. HMR_7031
   TAG epoxide -> dichloroacetyl chloride  (cytosol)

60. HMR_7032
   dichloroacetyl chloride + 2 NADPH + O2 -> chloride + dichloroacetate + H2O + 2 NADP+  (cytosol)

61. HMR_7033, EC 1.14.14.1
   H+ + NADPH + O2 + trichloroethene -> chloral + H2O + NADP+  (cytosol)
   Genes: LOC112263839 or LOC112241748 or LOC112249319 or LOC112252866 or ENSOTSG00005016862 or ENSOTSG00005017587 or ENSOTSG00005020556 or ENSOTSG00005044045 or ENSOTSG00005047781 or LOC112214885 or ENSOTSG00005047783 or LOC121841882

62. HMR_7034
   chloral + H2O -> chloral hydrate  (cytosol)

63. HMR_7035, EC 1.2.1.5
   chloral hydrate + NAD+ -> 2 H+ + NADH + trichloroacetate  (cytosol)
   Genes: ENSOTSG00005013455 or LOC112226240 or ENSOTSG00005016623 or ENSOTSG00005018406 or aldh3a2b or ENSOTSG00005018883 or ENSOTSG00005020216 or ENSOTSG00005020254 or ENSOTSG00005020757 or ENSOTSG00005020926 or LOC112247463 or aldh9a1b or ENSOTSG00005039202 or aldh3b4 or LOC112232681

64. HMR_7037
   NADPH + trichloroacetate -> chloride + dichloroacetate + NADP+  (cytosol)

65. HMR_7038, EC 1.1.1.1
   chloral hydrate + H+ + NADH -> H2O + NAD+ + trichloroethanol  (cytosol)
   Genes: adhfe1 or LOC112261663 or ENSOTSG00005020900 or ENSOTSG00005021220